MapMan bin: Cellular respiration > tricarboxylic acid cycle > isocitrate dehydrogenase heterodimer
Species: Lotus japonicus
Database: MapMan bin assignment (MapMan store resource 543)
Identifier: 2.3.3
Parent bin: Cellular respiration > tricarboxylic acid cycle
Child terms with annotated genes: Cellular respiration > tricarboxylic acid cycle > isocitrate dehydrogenase heterodimer > catalytic component (1); Cellular respiration > tricarboxylic acid cycle > isocitrate dehydrogenase heterodimer > regulatory component (2)

Cellular respiration > tricarboxylic acid cycle > isocitrate dehydrogenase heterodimer > catalytic component (1):
- lotjagi5g1v0080100

Cellular respiration > tricarboxylic acid cycle > isocitrate dehydrogenase heterodimer > regulatory component (2):
- lotjagi2g1v0356600
- lotjagi4g1v0137200
